Ktn1
Organism: Rattus norvegicus (translated from human by orthology)
Identifier: A0A8I6A4W2

Regulation collected from pathway and interaction resources:
Rhoa (Transforming protein RhoA) activates Ktn1 [Adhesome, BioGRID, HINT, HPRD, Lit-BM-17, Wang; PMID 11162552, 11689693, 8769096, 12773565]
A6IC17 acts on Ktn1 [HPRD, NetPath, PhosphoPoint, SPIKE, Wang; PMID 14743216, 17145710]
A0A8I5Y5L2 activates Ktn1 [Adhesome, HPRD, Wang; PMID 8769096]
Signalling regulators without a cited paper, each inhibits Ktn1: Prkci [KEGG]
A0A0G2JSI8 regulates transcription of Ktn1 [HTRIdb; PMID 20610535]
Binding partners, no direction known: A0A8I5ZWY7 [HINT, HPRD, Lit-BM-17; PMID 12773547, 33961781]; Plekha5 [SPIKE; PMID 20936779]; Rhog [HINT, HPRD, Lit-BM-17; PMID 11162552, 11689693]